FAD biosynthesis in Marinobacter fuscus

Class: Cofactor biosynthesis. Proteins placed by automatic annotation (unreviewed entries).

Sub-pathway: FAD from FMN
Step 1 of 1: FAD synthase (EC 2.7.7.2); riboflavin kinase (EC 2.7.1.26). Genes: C7H09_12905 (A0A2T1K6S8)
  FMN + ATP + H(+) = FAD + diphosphate [RHEA:17237]
  riboflavin + ATP = FMN + ADP + H(+) [RHEA:14357]
